# Ascorbate and aldarate metabolism - Carlito syrichta (Philippine tarsier)
KEGG pathway csyr00053
Organism: Carlito syrichta (Philippine tarsier) (Eukaryotes > Animals > Mammals > Primates)
Genes are placed on KEGG's reference pathway by orthology. The organism may not use every step.
Class: Metabolism > Carbohydrate metabolism

[Ascorbate biosynthesis, animals, glucose-1P => ascorbate (module M00129, partly present)]
(1) D-Glucose 1-phosphate => UDP-glucose. UTP + D-Glucose 1-phosphate <=> Diphosphate + UDP-glucose (R00289, EC 2.7.7.9). Catalysed by UTP--glucose-1-phosphate uridylyltransferase: UGP2 (103249298).
(2) UDP-glucose => UDP-glucuronate. UDP-glucose + H2O + 2 NAD+ <=> UDP-glucuronate + 2 NADH + 2 H+ (R00286, EC 1.1.1.22). Catalysed by UDPglucose 6-dehydrogenase: UGDH (103272295).
(3) UDP-glucuronate <=> beta-D-Glucuronoside. UDP-glucuronate + ROH <=> UDP + beta-D-Glucuronoside (R01383, EC 2.4.1.17). Catalysed by glucuronosyltransferase: UGT2A3 (103252848), 103252849, 103252850, 103258264, 103258345, 103266436, UGT1A6 (103267534), 103267536, 103267537, 103267538, 103272022, 103272025, 103276019, 103276020.
(4) beta-D-Glucuronoside => D-Glucuronate. H2O + beta-D-Glucuronoside <=> D-Glucuronate + Alcohol (R01478, EC 3.2.1.31). Catalysed by beta-glucuronidase: GUSB (103254742); klotho: KL (103257702).
(5) D-Glucuronate <=> L-Gulonate. L-Gulonate + NADP+ <=> D-Glucuronate + NADPH + H+ (R01481, EC 1.1.1.2). Catalysed by alcohol dehydrogenase (NADP+): AKR1A1 (103271363).
(6) L-Gulonate <=> L-Gulono-1,4-lactone. L-Gulono-1,4-lactone + H2O <=> L-Gulonate (R02933, EC 3.1.1.17). Catalysed by gluconolactonase: RGN (103262466).
(7) L-Gulono-1,4-lactone => Ascorbate. Reaction R03184 then R00647 or R10053. No gene is listed for this step.

[Further reactions]
myo-Inositol => D-Glucuronate. myo-Inositol + Oxygen <=> D-Glucuronate + H2O (R01184, EC 1.13.99.1). Catalysed by inositol oxygenase: MIOX (103249386).
L-Galactose => L-Galactono-1,4-lactone. L-Galactose + NAD+ <=> L-Galactono-1,4-lactone + NADH + H+ (R07675, EC 1.1.1.122). Catalysed by D-threo-aldose 1-dehydrogenase: HSD17B14 (103249906).
UDP-glucuronate => D-Glucuronate. UDP-glucuronate + H2O <=> UDP + D-Glucuronate (R08615, EC 2.4.1.17). Catalysed by glucuronosyltransferase: UGT2A3, 103252849, 103252850, 103258264, 103258345, 103266436, UGT1A6, 103267536, 103267537, 103267538, 103272022, 103272025, 103276019, 103276020.
D-Glucuronolactone <=> D-Glucarate. D-Glucuronolactone + NAD+ + 2 H2O <=> D-Glucarate + NADH + H+ (R02957, EC 1.2.1.3). Catalysed by aldehyde dehydrogenase (NAD+): ALDH1B1 (103254300), ALDH3A2 (103264894), 103272785; aldehyde dehydrogenase family 9 member A1: ALDH9A1 (103273649); aldehyde dehydrogenase family 7 member A1: ALDH7A1 (103274598).
2,5-Dioxopentanoate <=> 2-Oxoglutarate. 2,5-Dioxopentanoate + NADP+ + H2O <=> 2-Oxoglutarate + NADPH + H+ (R00264, EC 1.2.1.3). Catalysed by aldehyde dehydrogenase (NAD+): ALDH1B1, ALDH3A2, 103272785.
